A KEGG organism pathway
Organism: Stegodyphus dumicola (Eukaryotes > Animals > other Arthropods > Chelicerates)
Derived from the reference map by orthology, which does not show that the pathway is active here.

## Reactions
Hydrogen selenide => Selenophosphoric acid. ATP + Hydrogen selenide + H2O <=> AMP + Selenophosphoric acid + Orthophosphate (R03595, EC 2.7.9.3). Catalysed by selenide, water dikinase: 118205272, 118180904.
O-Phosphoseryl-tRNA(Sec) + Selenophosphoric acid => L-Selenocysteinyl-tRNA(Sec). O-Phosphoseryl-tRNA(Sec) + Selenophosphoric acid + H2O <=> L-Selenocysteinyl-tRNA(Sec) + 2 Orthophosphate (R08224, EC 2.9.1.2). Catalysed by O-phospho-L-seryl-tRNASec:L-selenocysteinyl-tRNA synthase: SecS (118187254).
Dimethyl selenide <=> Trimethylselenonium. S-Adenosyl-L-methionine + Dimethyl selenide <=> S-Adenosyl-L-homocysteine + Trimethylselenonium (R09370, EC 2.1.1.96). Catalysed by methyltransferase: 118188870, 118205359.
Selenate => Adenylyl selenate. ATP + Selenate <=> Diphosphate + Adenylyl selenate (R04929, EC 2.7.7.4). Catalysed by 3'-phosphoadenosine 5'-phosphosulfate synthase: Papss (118199187).
Se-Methyl-L-selenocysteine => Methaneselenol. Se-Methyl-L-selenocysteine + H2O <=> Pyruvate + Ammonia + Methaneselenol (R09366, EC 4.4.1.1, 4.4.1.13). Catalysed by kynurenine---oxoglutarate transaminase / cysteine-S-conjugate beta-lyase / glutamine---phenylpyruvate transaminase: 118185943; cystathionine gamma-lyase: Cth (118191143), 118196591.
Se-Methyl-L-selenocysteine => Methylselenopyruvate. Se-Methyl-L-selenocysteine + 4-Methylthio-2-oxobutanoic acid <=> Methylselenopyruvate + L-Methionine (R09373, EC 2.6.1.-). Catalysed by kynurenine---oxoglutarate transaminase / cysteine-S-conjugate beta-lyase / glutamine---phenylpyruvate transaminase: 118185943.
L-Selenocystathionine => Selenohomocysteine. L-Selenocystathionine + H2O <=> Selenohomocysteine + Ammonia + Pyruvate (R04941, EC 4.4.1.13). Catalysed by kynurenine---oxoglutarate transaminase / cysteine-S-conjugate beta-lyase / glutamine---phenylpyruvate transaminase: 118185943.
L-Selenomethionine => Methaneselenol. L-Selenomethionine + H2O <=> Methaneselenol + Ammonia + 2-Oxobutanoate (R04770, EC 4.4.1.1). Catalysed by cystathionine gamma-lyase: Cth, 118196591.
L-Selenomethionine => Selenomethionyl-tRNA(Met). ATP + L-Selenomethionine + tRNA(Met) <=> AMP + Diphosphate + Selenomethionyl-tRNA(Met) (R04773, EC 6.1.1.10). Catalysed by methionyl-tRNA synthetase: MetRS-m (118188332), MetRS (118200140).
Selenite => Hydrogen selenide. Hydrogen selenide + 3 NADP+ + 3 H2O <=> Selenite + 3 NADPH + 5 H+ (R03596, EC 1.8.1.9). Catalysed by thioredoxin reductase (NADPH): 118205402, Trxr1 (118192838).
L-Seryl-tRNA(Sec) => O-Phosphoseryl-tRNA(Sec). L-Seryl-tRNA(Sec) + ATP <=> O-Phosphoseryl-tRNA(Sec) + ADP (R08223, EC 2.7.1.164). Catalysed by O-phosphoseryl-tRNA(Sec) kinase: Pstk (118200870).
Methylselenic acid => Methaneselenol. 2 NADPH + 2 H+ + Methylselenic acid <=> 2 NADP+ + 2 H2O + Methaneselenol (R09372, EC 1.8.1.9). Catalysed by thioredoxin reductase (NADPH): 118205402, Trxr1.

This pathway is Selenocompound metabolism - Stegodyphus dumicola.
KEGG pathway sdm00450
Class: Metabolism > Metabolism of other amino acids
